One subsystem of AGORA2 Bacillus smithii 7 3 47FAA, a genome-scale metabolic model of Bacillus smithii 7 3 47FAA, version 2.01: 12 reactions and 9 genes.

reaction | equation | compartment | EC | gene rule | PMID
3,4-Dihydroxy-2-butanone-4-phosphate synthase | D-ribulose 5-phosphate(2-) => 3,4-dihydroxy-2-butanone 4-phosphate + Formate + proton | cytosol | 4.1.99.12 | HMPREF1015_RS12460 and HMPREF1015_RS12460 | -
riboflavin synthase | 4-(1-D-Ribitylamino)-5-aminouracil + 3,4-dihydroxy-2-butanone 4-phosphate => 6,7-Dimethyl-8-(1-D-ribityl)lumazine + 2 Water + hydrogenphosphate | cytosol | 2.5.1.9 | HMPREF1015_RS12465 | -
riboflavin synthase | 2 6,7-Dimethyl-8-(1-D-ribityl)lumazine => 4-(1-D-Ribitylamino)-5-aminouracil + Riboflavin | cytosol | 2.5.1.9 | HMPREF1015_RS12455 | -
Riboflavin Kinase | ATP + Riboflavin => ADP + FMN + proton | cytosol | 2.7.1.26 | HMPREF1015_RS10945 and HMPREF1015_RS10945 | -
FMN Adenylyltransferase | ATP + FMN + proton => Flavin adenine dinucleotide oxidized + Diphosphate | cytosol | 2.7.7.2 | HMPREF1015_RS10945 and HMPREF1015_RS10945 | -
FMN reductase | FMN + proton + Nicotinamide adenine dinucleotide - reduced => Reduced FMN + Nicotinamide adenine dinucleotide | cytosol | 1.5.1.29 | HMPREF1015_RS07030 | -
Ferroxidase | 4 Fe2+ + 4 proton + O2 => 4 Fe3+ + 2 Water | cytosol | 1.16.3.1 | HMPREF1015_RS02070 | -
GTP cyclohydrolase II | GTP + 3 Water => 2,5-Diamino-6-hydroxy-4-(5-phosphoribosylamino)-pyrimidine + Formate + 2 proton + Diphosphate | cytosol | 3.5.4.25 | HMPREF1015_RS12460 | -
diaminohydroxyphosphoribosylaminopyrimidine deaminase | 2,5-Diamino-6-hydroxy-4-(5-phosphoribosylamino)-pyrimidine + Water + proton => 5-Amino-6-(5-phosphoribosylamino)uracil + Ammonium | cytosol | 3.5.4.26 | HMPREF1015_RS12450 and HMPREF1015_RS12450 | -
5-amino-6-(5-phosphoribosylamino)uracil reductase | 5-Amino-6-(5-phosphoribosylamino)uracil + proton + Nicotinamide adenine dinucleotide phosphate - reduced => 5-Amino-6-(5-phosphoribitylamino)uracil + Nicotinamide adenine dinucleotide phosphate | cytosol | 1.1.1.193 | HMPREF1015_RS12450 | -
pyrimidine phosphatase | 5-Amino-6-(5-phosphoribitylamino)uracil + Water => 4-(1-D-Ribitylamino)-5-aminouracil + hydrogenphosphate | cytosol | 3.1.3.- | - | -
GTP diphosphokinase | ATP + GTP => AMP + Guanosine 3-diphosphate 5-triphosphate + proton | cytosol | 2.7.6.5 | HMPREF1015_RS14730 or HMPREF1015_RS06085 | -

Genes: HMPREF1015_RS12450, HMPREF1015_RS12460, HMPREF1015_RS02070, HMPREF1015_RS10945, HMPREF1015_RS07030, HMPREF1015_RS14730, HMPREF1015_RS06085, HMPREF1015_RS12465, HMPREF1015_RS12455

Subsystem: Vitamin B2 metabolism